CTP biosynthesis via de novo pathway in Cryobacterium ruanii

Class: Pyrimidine metabolism. Proteins placed by automatic annotation (unreviewed entries).

Sub-pathway: UDP from UMP (UMPK route)
Step 1 of 1: UMP kinase (EC 2.7.4.22). Genes: pyrH (E3T47_15265, A0A4R9AJT4)
  UMP + ATP = UDP + ADP [RHEA:24400]

Sub-pathway: CTP from UDP
Step 2 of 2: CTP synthase (glutamine hydrolyzing) (EC 6.3.4.2). Genes: pyrG (E3T47_00710, A0A4R9ATK9)
  UTP + L-glutamine + ATP + H2O = CTP + L-glutamate + ADP + phosphate + 2 H(+) [RHEA:26426]
  UTP + NH4(+) + ATP = CTP + ADP + phosphate + 2 H(+) [RHEA:16597]
  L-glutamine + H2O = L-glutamate + NH4(+) [RHEA:15889]
